Phenylalanine, tyrosine and tryptophan biosynthesis in Candidatus Liberibacter asiaticus str. gxpsy
Subsystem of KBase model GCF_000346595.1, a genome-scale metabolic model of Candidatus Liberibacter asiaticus str. gxpsy. It holds 14 reactions and 1 gene.
The model file names no subsystems; reactions are grouped by the subsystem or pathway that their identifiers have in BiGG, VMH, KEGG or MetaCyc, so a group may be only a fragment of its pathway.

1. N-(5-Phospho-D-ribosyl)anthranilate:pyrophosphate phosphoribosyl-transferase (rxn00791_c0), EC 2.4.2.18
   Anthranilate + PRPP => PPi + H+ + N-5-phosphoribosyl-anthranilate  (cytosol)

2. N-(5-Phospho-beta-D-ribosyl)anthranilate ketol-isomerase (rxn02508_c0), EC 5.3.1.24
   N-5-phosphoribosyl-anthranilate => 1-(2-carboxyphenylamino)-1-deoxyribulose 5-phosphate  (cytosol)

3. 1-(2-Carboxyphenylamino)-1-deoxy-D-ribulose-5-phosphate carboxy-lyase(cyclizing) (rxn02507_c0), EC 4.1.1.48
   H+ + 1-(2-carboxyphenylamino)-1-deoxyribulose 5-phosphate => H2O + CO2 + Indoleglycerol phosphate  (cytosol)

4. Phosphoenolpyruvate:D-erythrose-4-phosphate C-(1-carboxyvinyl)transferase (phosphate hydrolysing, 2-carboxy-2-oxoethyl-forming) (rxn01332_c0), EC 2.5.1.54, 4.1.2.15
   H2O + Phosphoenolpyruvate + D-Erythrose4-phosphate => Phosphate + DAHP  (cytosol)

5. 2-Dehydro-3-deoxy-D-arabino-heptonate 7-phosphate phosphate-lyase (cyclyzing) (rxn02212_c0), EC 4.2.3.4
   DAHP => Phosphate + 5-Dehydroquinate  (cytosol)

6. 3-Dehydroquinate hydro-lyase (rxn02213_c0), EC 4.2.1.10
   5-Dehydroquinate => H2O + 3-Dehydroshikimate  (cytosol)

7. Shikimate:NADP+ 3-oxidoreductase (rxn01740_c0), EC 1.1.1.25, 1.1.1.282
   NADPH + H+ + 3-Dehydroshikimate => NADP + Shikimate  (cytosol)

8. ATP:shikimate 3-phosphotransferase (rxn01739_c0), EC 2.7.1.71
   ATP + Shikimate => ADP + H+ + 3-phosphoshikimate  (cytosol)

9. Phosphoenolpyruvate:3-phosphoshikimate 5-O-(1-carboxyvinyl)-transferase (rxn02476_c0), EC 2.5.1.19
   Phosphoenolpyruvate + 3-phosphoshikimate <=> Phosphate + 5-O--1-Carboxyvinyl-3-phosphoshikimate  (cytosol)
   Genes: WSI_RS01610

10. 5-O-(1-Carboxyvinyl)-3-phosphoshikimate phosphate-lyase (chorismate-forming) (rxn01255_c0), EC 4.2.3.5
   5-O--1-Carboxyvinyl-3-phosphoshikimate => Phosphate + Chorismate  (cytosol)

11. Chorismate pyruvatemutase (rxn01256_c0), EC 5.4.99.5
   Chorismate => Prephenate  (cytosol)

12. Prephenate:NAD+ oxidoreductase(decarboxylating) (rxn01268_c0), EC 1.3.1.12
   NAD + Prephenate => NADH + CO2 + p-hydroxyphenylpyruvate  (cytosol)

13. prephenate hydro-lyase (decarboxylating; phenylpyruvate-forming) (rxn01000_c0), EC 4.2.1.51, 4.2.1.91
   H+ + Prephenate => H2O + CO2 + Phenylpyruvate  (cytosol)

14. 3-Dehydroshikimate hydro-lyase (rxn01188_c0), EC 4.2.1.118
   3-Dehydroshikimate => H2O + Protocatechuate  (cytosol)